# Phenylalanine, tyrosine and tryptophan biosynthesis - Lactiplantibacillus paraplantarum
KEGG pathway lpx00400
Organism: Lactiplantibacillus paraplantarum (Prokaryotes > Bacteria > Bacilli > Lactiplantibacillus)
Genes are placed on KEGG's reference pathway by orthology. The organism may not use every step.
Class: Metabolism > Amino acid metabolism

Tryptophan biosynthesis, chorismate => tryptophan (module M00023, complete in this genome)
1) Chorismate => Anthranilate. Chorismate + Ammonia <=> Anthranilate + Pyruvate + H2O (R00985, EC 4.1.3.27). Catalysed by anthranilate synthase component I: ASU28_06860; anthranilate synthase component II: ASU28_06865. Alternatively: Chorismate + L-Glutamine <=> Anthranilate + Pyruvate + L-Glutamate (R00986, EC 4.1.3.27). Catalysed by anthranilate synthase component I: ASU28_06860; anthranilate synthase component II: ASU28_06865.
2) Anthranilate <=> N-(5-Phospho-D-ribosyl)anthranilate. N-(5-Phospho-D-ribosyl)anthranilate + Diphosphate <=> Anthranilate + 5-Phospho-alpha-D-ribose 1-diphosphate (R01073, EC 2.4.2.18). Catalysed by anthranilate phosphoribosyltransferase: ASU28_06870.
3) N-(5-Phospho-D-ribosyl)anthranilate <=> 1-(2-Carboxyphenylamino)-1-deoxy-D-ribulose 5-phosphate (R03509, EC 5.3.1.24). Catalysed by phosphoribosylanthranilate isomerase: ASU28_06880.
4) 1-(2-Carboxyphenylamino)-1-deoxy-D-ribulose 5-phosphate <=> Indoleglycerol phosphate. 1-(2-Carboxyphenylamino)-1-deoxy-D-ribulose 5-phosphate <=> Indoleglycerol phosphate + CO2 + H2O (R03508, EC 4.1.1.48). Catalysed by indole-3-glycerol phosphate synthase: ASU28_06875.
5) Indoleglycerol phosphate <=> L-Tryptophan. L-Serine + Indoleglycerol phosphate <=> L-Tryptophan + D-Glyceraldehyde 3-phosphate + H2O (R02722, EC 4.2.1.20). Catalysed by tryptophan synthase alpha chain: ASU28_06890; tryptophan synthase beta chain: ASU28_06885.

Shikimate pathway, phosphoenolpyruvate + erythrose-4P => chorismate (module M00022, partly present)
1) Phosphoenolpyruvate + D-Erythrose 4-phosphate => 2-Dehydro-3-deoxy-D-arabino-heptonate 7-phosphate. Phosphoenolpyruvate + D-Erythrose 4-phosphate + H2O <=> 2-Dehydro-3-deoxy-D-arabino-heptonate 7-phosphate + Orthophosphate (R01826, EC 2.5.1.54). Catalysed by 3-deoxy-7-phosphoheptulonate synthase: ASU28_00815.
2) 2-Dehydro-3-deoxy-D-arabino-heptonate 7-phosphate => 3-Dehydroquinate. 2-Dehydro-3-deoxy-D-arabino-heptonate 7-phosphate <=> 3-Dehydroquinate + Orthophosphate (R03083, EC 4.2.3.4). Catalysed by 3-dehydroquinate synthase: ASU28_00810.
3) 3-Dehydroquinate <=> 3-Dehydroshikimate. 3-Dehydroquinate <=> 3-Dehydroshikimate + H2O (R03084, EC 4.2.1.10). Catalysed by 3-dehydroquinate dehydratase I: ASU28_14015.
4) 3-Dehydroshikimate <=> Shikimate. Reaction R02413. No gene is listed for this step.
5) Shikimate => Shikimate 3-phosphate. ATP + Shikimate <=> ADP + Shikimate 3-phosphate (R02412, EC 2.7.1.71). Catalysed by shikimate kinase: ASU28_08800.
6) Shikimate 3-phosphate <=> 5-O-(1-Carboxyvinyl)-3-phosphoshikimate. Phosphoenolpyruvate + Shikimate 3-phosphate <=> Orthophosphate + 5-O-(1-Carboxyvinyl)-3-phosphoshikimate (R03460, EC 2.5.1.19). Catalysed by 3-phosphoshikimate 1-carboxyvinyltransferase: ASU28_08810.
7) 5-O-(1-Carboxyvinyl)-3-phosphoshikimate => Chorismate. 5-O-(1-Carboxyvinyl)-3-phosphoshikimate <=> Chorismate + Orthophosphate (R01714, EC 4.2.3.5). Catalysed by chorismate synthase: ASU28_08820.

Further reactions
- Phenylpyruvate <=> L-Phenylalanine. L-Phenylalanine + 2-Oxoglutarate <=> Phenylpyruvate + L-Glutamate (R00694, EC 2.6.1.9). Catalysed by histidinol-phosphate aminotransferase: ASU28_10865.
- Prephenate <=> 3-(4-Hydroxyphenyl)pyruvate. Prephenate + NAD+ <=> 3-(4-Hydroxyphenyl)pyruvate + CO2 + NADH + H+ (R01728, EC 1.3.1.12). Catalysed by prephenate dehydrogenase: ASU28_08805.
- 3-(4-Hydroxyphenyl)pyruvate <=> L-Tyrosine. L-Tyrosine + 2-Oxoglutarate <=> 3-(4-Hydroxyphenyl)pyruvate + L-Glutamate (R00734, EC 2.6.1.9). Catalysed by histidinol-phosphate aminotransferase: ASU28_10865.
- Indoleglycerol phosphate <=> Indole. Indoleglycerol phosphate <=> Indole + D-Glyceraldehyde 3-phosphate (R02340, EC 4.2.1.20). Catalysed by tryptophan synthase alpha chain: ASU28_06890; tryptophan synthase beta chain: ASU28_06885.
- Indole => L-Tryptophan. L-Serine + Indole <=> L-Tryptophan + H2O (R00674, EC 4.2.1.20). Catalysed by tryptophan synthase alpha chain: ASU28_06890; tryptophan synthase beta chain: ASU28_06885.

Modules complete in this genome
- Tryptophan biosynthesis, chorismate => tryptophan (M00023)
